Geraniol degradation in Companilactobacillus allii
Subsystem of Lactobacillus sp. WiKim39 strain WiKim39 (Tjmoutinho/Lactobacillus), a genome-scale metabolic model of Companilactobacillus allii. It holds 4 reactions and 2 genes.
The model file names no subsystems; reactions are grouped by the subsystem or pathway that their identifiers have in BiGG, VMH, KEGG or MetaCyc, so a group may be only a fragment of its pathway.

- H2O + NAD + Geranial <=> NADH + 2 H+ + Geranic acid in the cytosol. rxn07875 (EC 1.2.1.-, 1.2.1.86), encoded by 1847728_._3_._peg_._1510.
- 3-Hydroxy-3-(4-methylpent-3-en-1-yl)glutaryl-CoA <=> Acetate + 7-Methyl-3-oxo-6-octenoyl-CoA in the cytosol. 3-hydroxy-3-(4-methylpent-3-en-1-yl)glutaryl-CoA acetate-lyase (7-methyl-3-oxooct-6-enoyl-CoA-forming) (EC 4.1.3.26, 4.1.3.4), encoded by 1847728_._3_._peg_._647.
- H2O + NAD + (R)-(+)-Citronellal <=> NADH + 2 H+ + Citronellate in the cytosol. rxn07876 (EC 1.2.1.-), encoded by 1847728_._3_._peg_._1510.
- H2O + NAD + (S)-(-)-Citronellal <=> NADH + 2 H+ + Citronellate in the cytosol. rxn07885 (EC 1.2.1.-), encoded by 1847728_._3_._peg_._1510.